UMP biosynthesis via de novo pathway in Brevundimonas bullata

Class: Pyrimidine metabolism. Proteins placed by automatic annotation (unreviewed entries).

Sub-pathway: (S)-dihydroorotate from bicarbonate
Step 1 of 3: carbamoyl-phosphate synthase (glutamine-hydrolyzing) (EC 6.3.5.5); glutaminase (EC 3.5.1.2). Genes: carA (HNP32_000176, A0A7W7ILD8)
  hydrogencarbonate + L-glutamine + 2 ATP + H2O = carbamoyl phosphate + L-glutamate + 2 ADP + phosphate + 2 H(+) [RHEA:18633]
  L-glutamine + H2O = L-glutamate + NH4(+) [RHEA:15889]
Step 1 of 3: carbamoyl-phosphate synthase (glutamine-hydrolyzing) (EC 6.3.5.5); carbamoyl-phosphate synthase (ammonia) (EC 6.3.4.16). Genes: carB (HNP32_000182, A0A7W7ILT4)
  hydrogencarbonate + L-glutamine + 2 ATP + H2O = carbamoyl phosphate + L-glutamate + 2 ADP + phosphate + 2 H(+) [RHEA:18633]
  hydrogencarbonate + NH4(+) + 2 ATP = carbamoyl phosphate + 2 ADP + phosphate + 2 H(+) [RHEA:18029]
Step 2 of 3: aspartate carbamoyltransferase (EC 2.1.3.2). Genes: pyrB (HNP32_001263, A0A7W7N3N9)
  carbamoyl phosphate + L-aspartate = N-carbamoyl-L-aspartate + phosphate + H(+) [RHEA:20013]

Sub-pathway: orotate from (S)-dihydroorotate (quinone route)
Step 1 of 1: dihydroorotate dehydrogenase (quinone) (EC 1.3.5.2). Genes: HNP32_002109 (A0A7W7N3D9)
  (S)-dihydroorotate + a quinone = orotate + a quinol [RHEA:30187]

Sub-pathway: UMP from orotate
Step 1 of 2: orotate phosphoribosyltransferase (EC 2.4.2.10). Genes: pyrE (HNP32_001097, A0A7W7N2I8)
  orotidine 5'-phosphate + diphosphate = orotate + 5-phospho-alpha-D-ribose 1-diphosphate [RHEA:10380]
Step 2 of 2: orotidine-5'-phosphate decarboxylase (EC 4.1.1.23). Genes: pyrF (HNP32_000788, A0A7W7N392)
  orotidine 5'-phosphate + H(+) = UMP + CO2 [RHEA:11596]
